Organism: Solanum lycopersicum
Source: MapMan bin assignment (MapMan store resource 539)

Genes assigned to this bin (1):
- LOC101261303 (uncharacterized LOC101261303)

MapMan bin: RNA processing > RNA modification > tRNA maturation > tRNA methylation > TRM7-TRM732/TRM734 tRNA cytidine/guanine-methyltransferase complex > component TRM732
Identifier: 16.2.4.12.2.2
Parent bin: RNA processing > RNA modification > tRNA maturation > tRNA methylation > TRM7-TRM732/TRM734 tRNA cytidine/guanine-methyltransferase complex
